# Nucleotide excision repair - Ammonifex degensii
KEGG pathway adg03420
Organism: Ammonifex degensii (Prokaryotes > Bacteria > Clostridia > Ammonifex)
The steps and any description are KEGG's general ones. This genome's genes are matched to them by orthology.
Class: Genetic Information Processing > Replication and repair

[Genes]
- Adeg_2072: transcription-repair coupling factor [K03723; EC 5.6.2.4]
- Adeg_1824: excinuclease ABC, [K03701]
- Adeg_1825: excinuclease ABC, [K03702]
- Adeg_1823: excinuclease ABC, [K03703]
